Pathway: O-Antigen nucleotide sugar biosynthesis - Mycobacterium ulcerans
KEGG pathway mul00541
Organism: Mycobacterium ulcerans (Prokaryotes > Bacteria > Actinomycetota > Mycobacterium)
Projected from a reference pathway through KEGG orthologs, so not all of it need apply to this organism.
Class: Metabolism > Glycan biosynthesis and metabolism

The O-antigen is a repetitive glycan polymer with a repeat unit of two to six sugar residues, and comprises the outermost and immunogenic domain of the lipopolysaccharide (map00540). Most of the sugar residues are derived from nucleotide sugars and the genes for their biosynthesis seem to be well conserved among Gram-negative bacterial species. They include UDP-sugars synthesized from Glc-1P via UDP-Glc or from GlcNAc-1P via UDP-GlcNAc, GDP-sugars synthesized from Fru-6P via GDP-Man, and dTDP-sugars and CDP-sugars synthesized from Glc-1P via dTDP-Glc and CDP-Glc, respectively. CMP-sugars are also synthesized from UDP-GlcNAc. The O-antigen nucleotide sugar biosynthesis genes often form gene clusters with glycosyltransferase genes and other processing genes such as for translocation and polymerization.

dTDP-L-Rha biosynthesis, Glc-1P => dTDP-L-Rha (module M00793, complete in this genome):
(1) D-Glucose 1-phosphate => dTDP-glucose. dTTP + D-Glucose 1-phosphate <=> Diphosphate + dTDP-glucose (R02328, EC 2.7.7.24). Catalysed by glucose-1-phosphate thymidylyltransferase: rmlA (MUL_0568).
(2) dTDP-glucose => dTDP-4-oxo-6-deoxy-D-glucose. dTDP-glucose <=> dTDP-4-oxo-6-deoxy-D-glucose + H2O (R06513, EC 4.2.1.46). Catalysed by dTDP-glucose 4,6-dehydratase: rmlB (MUL_0840).
(3) dTDP-4-oxo-6-deoxy-D-glucose <=> dTDP-4-dehydro-beta-L-rhamnose (R06514, EC 5.1.3.13). Catalysed by dTDP-4-dehydrorhamnose 3,5-epimerase: rmlC (MUL_0839).
(4) dTDP-4-dehydro-beta-L-rhamnose => dTDP-L-rhamnose. dTDP-L-rhamnose + NADP+ <=> dTDP-4-dehydro-beta-L-rhamnose + NADPH + H+ (R02777, EC 1.1.1.133). Catalysed by dTDP-4-dehydrorhamnose reductase: rmlD (MUL_2612).

Further reactions:
  UDP-N-acetyl-D-mannosamine => UDP-N-acetyl-D-mannosaminouronate. UDP-N-acetyl-D-mannosamine + 2 NAD+ + H2O <=> UDP-N-acetyl-D-mannosaminouronate + 2 NADH + 2 H+ (R03317, EC 1.1.1.336). Catalysed by UDP-N-acetyl-D-mannosaminuronic acid dehydrogenase: MUL_1511.
  D-Glucose 1-phosphate <=> UDP-glucose. UTP + D-Glucose 1-phosphate <=> Diphosphate + UDP-glucose (R00289, EC 2.7.7.9). Catalysed by UTP--glucose-1-phosphate uridylyltransferase: galU (MUL_4693).
  N-Acetyl-alpha-D-glucosamine 1-phosphate => UDP-N-acetyl-alpha-D-glucosamine. UTP + N-Acetyl-alpha-D-glucosamine 1-phosphate <=> Diphosphate + UDP-N-acetyl-alpha-D-glucosamine (R00416, EC 2.7.7.23). Catalysed by bifunctional UDP-N-acetylglucosamine pyrophosphorylase / glucosamine-1-phosphate N-acetyltransferase: glmU (MUL_4637).

Other genes on the map:
  galE2 (MUL_4573): UDP-glucose 4-epimerase GalE2 [K01784; EC 5.1.3.2]
  galE1 (MUL_4210): UDP-glucose 4-epimerase GalE1 [K01784; EC 5.1.3.2]
  MUL_2058: conserved hypothetical membrane protein [K01784; EC 5.1.3.2]
  glf (MUL_4993): UDP-galactopyranose mutase Glf [K01854; EC 5.4.99.9]
  manA (MUL_2600): mannose-6-phosphate isomerase ManA [K01809; EC 5.3.1.8]
  pmmB (MUL_2674): phosphomannomutase PmmB [K01840; EC 5.4.2.8]
  pmmA (MUL_2602): phosphomannomutase PmmA [K01840; EC 5.4.2.8]

Compounds on the reference map, across all species:
UDP-glucose; UDP-N-acetyl-alpha-D-glucosamine; UDP-alpha-D-galactose; D-Fructose 6-phosphate; GDP-mannose; D-Glucose 1-phosphate; CMP-N-acetylneuraminate; UDP-glucuronate; UDP-N-acetyl-D-galactosamine; N-Acetylneuraminate; D-Mannose 6-phosphate; GDP-L-fucose; CDP-glucose; UDP-D-galacturonate; D-Mannose 1-phosphate; N-Acetyl-D-mannosamine; dTDP-4-dehydro-beta-L-rhamnose; dTDP-glucose; UDP-N-acetyl-D-mannosamine; CDP-4-dehydro-6-deoxy-D-glucose; GDP-4-dehydro-6-deoxy-D-mannose; CDP-abequose; UDP-L-iduronate; GDP-6-deoxy-D-talose; GDP-6-deoxy-D-mannose; dTDP-6-deoxy-beta-L-talose; dTDP-L-rhamnose; CDP-3,6-dideoxy-D-glucose; CDP-3,6-dideoxy-D-mannose; UDP-alpha-D-galactofuranose; dTDP-4-amino-4,6-dideoxy-D-glucose; CDP-4-dehydro-3,6-dideoxy-D-glucose; dTDP-4-amino-4,6-dideoxy-D-galactose; N-Acetyl-alpha-D-glucosamine 1-phosphate; UDP-N-acetyl-2-amino-2-deoxy-D-glucuronate; UDP-2-acetamido-4-dehydro-2,6-dideoxyglucose; UDP-2-acetamido-4-amino-2,4,6-trideoxy-alpha-D-glucose; dTDP-4-acetamido-4,6-dideoxy-D-glucose; UDP-N-acetyl-D-mannosaminouronate; dTDP-D-fucose; dTDP-4-oxo-6-deoxy-D-glucose; dTDP-3-oxo-6-deoxy-D-glucose; dTDP-3-amino-3,6-dideoxy-D-glucose; UDP-N-acetyl-D-galactosaminuronic acid; CDP-4-dehydro-3,6-dideoxy-D-glucose epimer; CDP-ascarylose; UDP-2,3-diacetamido-2,3-dideoxy-alpha-D-glucuronate; UDP-2,3-diacetamido-2,3-dideoxy-alpha-D-mannuronate; UDP-2-acetamido-2,6-dideoxy-beta-L-arabino-hexos-4-ulose; dTDP-3-amino-3,6-dideoxy-alpha-D-galactopyranose; dTDP-3-dehydro-6-deoxy-alpha-D-galactopyranose; UDP-4-amino-4,6-dideoxy-N-acetyl-beta-L-altrosamine; UDP-2,4-bis(acetamido)-2,4,6-trideoxy-beta-L-altropyranose; 2,4-Bis(acetamido)-2,4,6-trideoxy-beta-L-altropyranose; Pseudaminic acid; CMP-pseudaminic acid; dTDP-3-acetamido-3,6-dideoxy-alpha-D-galactopyranose; UDP-2-acetamido-3-amino-2,3-dideoxy-alpha-D-glucuronate; UDP-2-acetamido-2-deoxy-alpha-D-ribo-hex-3-uluronate; dTDP-4-acetamido-4,6-dideoxy-alpha-D-galactose; GDP-4-dehydro-3,6-dideoxy-alpha-D-mannose; GDP-beta-L-colitose; GDP-4-amino-4,6-dideoxy-alpha-D-mannose; GDP-4-acetamido-4,6-dideoxy-alpha-D-mannose; dTDP-alpha-D-fucofuranose; UDP-2-acetamido-2,6-dideoxy-beta-L-talose; UDP-2-acetamido-2,6-dideoxy-beta-L-lyxo-4-hexulose; UDP-N-acetyl-beta-L-fucosamine; UDP-2-acetamido-2-deoxy-alpha-D-galacturonamide; UDP-2,3-dideoxy-2-acetamido-3-acetamidino-alpha-D-mannuronic acid; UDP-2-acetamido-4-(D-alanylamino)-2,4,6-trideoxy-alpha-D-glucopyranose; UDP-2-acetamido-4-(D-alanylamino)-2,4,6-trideoxy-alpha-D-mannopyranose; 2-Acetamido-4-(D-alanylamino)-2,4,6-trideoxy-D-mannopyranose; 5-N-Acetyl-7-N-(D-alanyl)-legionaminic acid; CMP-5-N-acetyl-7-N-(D-alanyl)-legionaminic acid; UDP-2,4-diacetamido-2,4,6-trideoxy-beta-L-idose; UDP-2,4-diacetamido-2,4,6-trideoxy-beta-L-gulose; 2,4-Diacetamido-2,4,6-trideoxy-beta-L-gulose; 5,7-Diacetamido-3,5,7,9-tetradeoxy-L-glycero-D-galacto-non-2-ulosonic acid; CMP-5,7-diacetamido-3,5,7,9-tetradeoxy-L-glycero-D-galacto-non-2-ulosonic acid; dTDP-3-acetamido-3,6-dideoxy-alpha-D-glucose; UDP-2-acetamido-2,6-dideoxy-beta-L-mannose; UDP-2-acetamido-2,6-dideoxy-beta-L-glucose; UDP-2-acetamido-2,6-dideoxy-alpha-D-galactose; UDP-2-acetamido-2,6-dideoxy-alpha-D-glucose; UDP-2,6-dideoxy-2-acetamidino-beta-L-galactose; UDP-4-amino-4,6-dideoxy-N-acetyl-beta-L-idosamine; GDP-N-formyl-alpha-D-perosamine; UDP-2-acetamido-4-amino-2,4,6-trideoxy-D-galactose; UDP-2-acetamido-2-deoxy-L-altruronic acid

Modules complete in this genome:
  dTDP-L-Rha biosynthesis, Glc-1P => dTDP-L-Rha (M00793)

Related pathways:
  Amino sugar and nucleotide sugar metabolism
